A KEGG organism pathway
Organism: Dehalogenimonas etheniformans (Prokaryotes > Bacteria > Chloroflexota > Dehalogenimonas)
Projected from a reference pathway through KEGG orthologs, so not all of it need apply to this organism.
Only part of this genome's gene assignments is listed here.

[Reactions]
  Ubiquinone + NADH + H+ => Ubiquinol + NAD+. Ubiquinone + NADH + H+ + 4 H+ <=> Ubiquinol + NAD+ + 4 H+ (R11945, EC 7.1.1.2). Catalysed by NADH-quinone oxidoreductase subunit A: HX448_05520; NADH-quinone oxidoreductase subunit B: HX448_05515; NADH-quinone oxidoreductase subunit C: HX448_05510; NADH-quinone oxidoreductase subunit D: HX448_05505; NADH-quinone oxidoreductase subunit E: HX448_05655, nuoE (HX448_07070); NADH-quinone oxidoreductase subunit F: HX448_04350, HX448_05660, nuoF (HX448_07075); NADH-quinone oxidoreductase subunit H: nuoH (HX448_05500); NADH-quinone oxidoreductase subunit J: HX448_05490; NADH-quinone oxidoreductase subunit L: nuoL (HX448_05480); NADH-quinone oxidoreductase subunit M: HX448_05475; NADH-quinone oxidoreductase subunit N: HX448_05470; NAD(P)H-quinone oxidoreductase subunit 4L: nuoK (HX448_05485); NAD(P)H-quinone oxidoreductase subunit I: HX448_05495; bidirectional [NiFe] hydrogenase diaphorase subunit: HX448_04345, HX448_05665.

[Other genes on the map]
  HX448_04980: inorganic diphosphatase [K01507; EC 3.6.1.1]
  atpF (HX448_06155): F-type H+-transporting ATPase subunit b [K02109]
  atpE (HX448_06160): F-type H+-transporting ATPase subunit c [K02110]
  HX448_06145: F0F1 ATP synthase subunit alpha [K02111; EC 7.1.2.2, 7.2.2.1]
  atpD (HX448_06135): F0F1 ATP synthase subunit beta [K02112; EC 7.1.2.2, 7.2.2.1]
  HX448_06130: F0F1 ATP synthase subunit epsilon [K02114]
  atpG (HX448_06140): F-type H+-transporting ATPase subunit gamma [K02115]

This pathway is Oxidative phosphorylation - Dehalogenimonas etheniformans.
KEGG pathway deth00190
Class: Metabolism > Energy metabolism

[Modules complete in this genome]
  F-type ATPase, prokaryotes and chloroplasts (M00157)
